Disease: Malonic Aciduria
Species: Mus musculus
Database: Rat Genome Database disease ontology annotations
Identifier: DOID:9005126
Synonyms: DEFICIENCY OF MALONYL-COA DECARBOXYLASE; Malonicaciduria; Malonyl-CoA decarboxylase deficiency; Malonyl-Coenzyme A Decarboxylase Deficiency; MLYCD-RELATED DISORDER
Parent terms: is a inherited metabolic disorder
Evidence codes: ISO sequence orthology

Genes annotated directly (2):
- Acsf3 (acyl-CoA synthetase family member 3): ISO from CTD PMID:21841779
- Mlycd (malonyl-CoA decarboxylase): ISO from CTD; ISO from OMIM; ISO from ClinVar PMID:10417274
